Pyrimidine catabolism in Curtobacterium flaccumfaciens MEB126
Subsystem of AGORA2 Curtobacterium flaccumfaciens MEB126, a genome-scale metabolic model of Curtobacterium flaccumfaciens MEB126, version 2.01. It holds 12 reactions and 9 genes.

1. Cytosine Deaminase (CSND), EC 3.5.4.1
   cytosine + Water + proton → Ammonium + uracil  (cytosol)
   Genes: Curtobacterium_flaccumfaciens_MEB126__.RAST.CDS.2951

2. DUTP Diphosphatase (DUTPDP), EC 3.6.1.-, 3.6.1.23, 3.6.1.9
   dUTP + Water → dUMP + proton + Diphosphate  (cytosol)
   Genes: Curtobacterium_flaccumfaciens_MEB126__.RAST.CDS.1650

3. 5-Nucleotidase (dUMP) (NTD1), EC 3.1.3.5, 3.1.3.89
   dUMP + Water → Deoxyuridine + hydrogenphosphate  (cytosol)
   Genes: Curtobacterium_flaccumfaciens_MEB126__.RAST.CDS.524 or Curtobacterium_flaccumfaciens_MEB126__.RAST.CDS.2618 or Curtobacterium_flaccumfaciens_MEB126__.RAST.CDS.2768 or Curtobacterium_flaccumfaciens_MEB126__.RAST.CDS.1573

4. 5-Methylcytosine aminohydrolase (MCSNAH1r), EC 3.5.4.1
   5-Methylcytosine + Water + proton → Ammonium + Thymine  (cytosol)
   Genes: Curtobacterium_flaccumfaciens_MEB126__.RAST.CDS.2951

5. Thymidine Phosphorylase (TMDPP), EC 2.4.2.2, 2.4.2.4
   hydrogenphosphate + Thymidine ⇌ 2-Deoxy-D-ribose 1-phosphate + Thymine  (cytosol)
   Genes: Curtobacterium_flaccumfaciens_MEB126__.RAST.CDS.736

6. 5-Nucleotidase (dCMP) (NTD3), EC 3.1.3.5, 3.1.3.89
   dCMP + Water → Deoxycytidine + hydrogenphosphate  (cytosol)
   Genes: Curtobacterium_flaccumfaciens_MEB126__.RAST.CDS.524 or Curtobacterium_flaccumfaciens_MEB126__.RAST.CDS.2618 or Curtobacterium_flaccumfaciens_MEB126__.RAST.CDS.2768 or Curtobacterium_flaccumfaciens_MEB126__.RAST.CDS.1573

7. Deoxycytidine Deaminase (DCYTD), EC 3.5.4.5
   Deoxycytidine + Water + proton → Deoxyuridine + Ammonium  (cytosol)
   Genes: Curtobacterium_flaccumfaciens_MEB126__.RAST.CDS.737

8. 5-Nucleotidase (CMP) (NTD4), EC 3.1.3.5, 3.1.3.91
   CMP + Water → Cytidine + hydrogenphosphate  (cytosol)
   Genes: Curtobacterium_flaccumfaciens_MEB126__.RAST.CDS.524 or Curtobacterium_flaccumfaciens_MEB126__.RAST.CDS.1573 or Curtobacterium_flaccumfaciens_MEB126__.RAST.CDS.2768 or Curtobacterium_flaccumfaciens_MEB126__.RAST.CDS.2618

9. Cytidine Deaminase (CYTD), EC 3.5.4.5
   Cytidine + Water + proton → Ammonium + Uridine  (cytosol)
   Genes: Curtobacterium_flaccumfaciens_MEB126__.RAST.CDS.737

10. 5-Nucleotidase (dTMP) (NTD5), EC 3.1.3.35, 3.1.3.5, 3.1.3.89
   dTMP + Water → hydrogenphosphate + Thymidine  (cytosol)
   Genes: Curtobacterium_flaccumfaciens_MEB126__.RAST.CDS.524 or Curtobacterium_flaccumfaciens_MEB126__.RAST.CDS.1573 or Curtobacterium_flaccumfaciens_MEB126__.RAST.CDS.2768 or Curtobacterium_flaccumfaciens_MEB126__.RAST.CDS.2618

11. P1,P4-Bis(5-nucleosyl)-tetraphosphate nucleotidohydrolase (UP4GH), EC 3.6.1.17
   Water + P1,P4-Bis(5-uridyl) tetraphosphate; UppppU ⇌ 2 proton + UMP + UTP  (cytosol)
   Genes: Curtobacterium_flaccumfaciens_MEB126__.RAST.CDS.2124

12. 5-Nucleotidase (UMP) (NTD2), EC 3.1.3.5
   Water + UMP → hydrogenphosphate + Uridine  (cytosol)
   Genes: Curtobacterium_flaccumfaciens_MEB126__.RAST.CDS.524 or Curtobacterium_flaccumfaciens_MEB126__.RAST.CDS.2618 or Curtobacterium_flaccumfaciens_MEB126__.RAST.CDS.1573 or Curtobacterium_flaccumfaciens_MEB126__.RAST.CDS.2768